Starch and sucrose metabolism - Frondihabitans sp. PAMC 28766
KEGG pathway frp00500
Organism: Frondihabitans sp. PAMC 28766 (Prokaryotes > Bacteria > Actinomycetota > Frondihabitans)
Derived from the reference map by orthology, which does not show that the pathway is active here.
Class: Metabolism > Carbohydrate metabolism

Trehalose biosynthesis, D-glucose-1P => trehalose (module M00565, partly present):
1. D-Glucose 1-phosphate => ADP-glucose. ATP + D-Glucose 1-phosphate <=> Diphosphate + ADP-glucose (R00948, EC 2.7.7.27). Catalysed by glucose-1-phosphate adenylyltransferase: AX769_12640.
2. ADP-glucose => Amylose. Reaction R02421. No gene is listed for this step.
3. Amylose <=> Starch (R02110, EC 2.4.1.18). Catalysed by 1,4-alpha-glucan branching enzyme: AX769_15255.
4. Starch => Maltodextrin. Starch + n H2O <=> (n+1) Maltodextrin (R11261, EC 3.2.1.68). Catalysed by isoamylase: AX769_01115, AX769_09660.
5. Maltodextrin <=> 1-alpha-D-[(1->4)-alpha-D-Glucosyl](n-1)-alpha-D-glucopyranoside (R01824, EC 5.4.99.15). Catalysed by (1->4)-alpha-D-glucan 1-alpha-D-glucosylmutase: AX769_09655.
6. 1-alpha-D-[(1->4)-alpha-D-Glucosyl](n-1)-alpha-D-glucopyranoside => alpha,alpha-Trehalose. 1-alpha-D-[(1->4)-alpha-D-Glucosyl](n-1)-alpha-D-glucopyranoside + H2O <=> alpha,alpha-Trehalose + Maltodextrin (R11256, EC 3.2.1.141). Catalysed by maltooligosyltrehalose trehalohydrolase: AX769_09650.

Further reactions:
D-Glucose 1-phosphate => UDP-glucose. UTP + D-Glucose 1-phosphate <=> Diphosphate + UDP-glucose (R00289, EC 2.7.7.9). Catalysed by UTP--glucose-1-phosphate uridylyltransferase: AX769_07770.
Starch => D-Glucose 1-phosphate. Starch + Orthophosphate <=> Amylose + D-Glucose 1-phosphate (R02111, EC 2.4.1.1). Catalysed by glycogen debranching enzyme: AX769_15240.
D-Glucose 1-phosphate <=> D-Glucose 6-phosphate (R08639, EC 5.4.2.2). Catalysed by phosphoglucomutase: AX769_01555.
D-Glucose => D-Glucose 6-phosphate. ATP + D-Glucose <=> ADP + D-Glucose 6-phosphate (R00299, EC 2.7.1.2). Catalysed by glucokinase: AX769_06910; glucokinase: AX769_11880, AX769_06495, AX769_17595, AX769_08390, AX769_09250.
alpha,alpha-Trehalose => D-Glucose. alpha,alpha-Trehalose + H2O <=> 2 D-Glucose (R00010, EC 3.2.1.28). Catalysed by alpha,alpha-trehalase: AX769_22365.
alpha,alpha-Trehalose => D-Glucose + beta-D-Glucose 1-phosphate. alpha,alpha-Trehalose + Orthophosphate <=> D-Glucose + beta-D-Glucose 1-phosphate (R02727, EC 2.4.1.64). Catalysed by alpha,alpha-trehalose phosphorylase: AX769_20685, AX769_21360.
D-Glucose 6-phosphate <=> D-Fructose 6-phosphate (R00771, EC 5.3.1.9). Catalysed by glucose-6-phosphate isomerase: AX769_03290, AX769_12735.
UDP-glucose + D-Glucose 6-phosphate => alpha,alpha'-Trehalose 6-phosphate. UDP-glucose + alpha-D-Glucose 6-phosphate <=> UDP + alpha,alpha'-Trehalose 6-phosphate (R02737, EC 2.4.1.15). Catalysed by trehalose 6-phosphate synthase: AX769_15715.
alpha,alpha'-Trehalose 6-phosphate => alpha,alpha-Trehalose. alpha,alpha'-Trehalose 6-phosphate + H2O <=> alpha,alpha-Trehalose + Orthophosphate (R02778, EC 3.1.3.12). Catalysed by trehalose 6-phosphate phosphatase: AX769_15710.
D-Glucose 1-phosphate + ADP-glucose => alpha-Maltose 1-phosphate. ADP-glucose + D-Glucose 1-phosphate <=> ADP + alpha-Maltose 1-phosphate (R11530, EC 2.4.1.342). Catalysed by alpha-maltose-1-phosphate synthase: AX769_12635.
alpha-Maltose 1-phosphate => Amylose. alpha-Maltose 1-phosphate + Amylose(n) <=> Orthophosphate + Amylose(n+2) (R09994, EC 2.4.99.16). Catalysed by starch synthase (maltosyl-transferring): AX769_15250.
Cellobiose => D-Glucose. Cellobiose + H2O <=> 2 D-Glucose (R00306, EC 3.2.1.21). Catalysed by beta-glucosidase: AX769_03985; beta-glucosidase: AX769_15905, AX769_17040.
6-Phospho-beta-D-glucosyl-(1,4)-D-glucose => D-Glucose 6-phosphate + D-Glucose. 6-Phospho-beta-D-glucosyl-(1,4)-D-glucose + H2O <=> D-Glucose + D-Glucose 6-phosphate (R00839, EC 3.2.1.86). Catalysed by 6-phospho-beta-glucosidase: AX769_06595.
Cellulose => Cellodextrin. Cellulose + H2O <=> Cellulose + Cellodextrin (R11307, EC 3.2.1.4). Catalysed by endoglucanase: AX769_02720, AX769_03005, AX769_10735.
Cellodextrin => Cellobiose + D-Glucose. Cellodextrin + (n-2) H2O <=> (n-2) D-Glucose + Cellobiose (R02887, EC 3.2.1.21). Catalysed by beta-glucosidase: AX769_03985; beta-glucosidase: AX769_15905, AX769_17040.
Cellodextrin <=> Cellobiose (R11308, EC 3.2.1.4). Catalysed by endoglucanase: AX769_02720, AX769_03005, AX769_10735.
Starch <=> Dextrin + Maltose (R02112, EC 3.2.1.1). Catalysed by maltose alpha-D-glucosyltransferase / alpha-amylase: AX769_12605.
Maltose => D-Glucose. Maltose + H2O <=> 2 D-Glucose (R00028, EC 3.2.1.20). Catalysed by alpha-glucosidase: AX769_04975, AX769_17825, AX769_19125.
Maltose <=> alpha,alpha-Trehalose (R01557, EC 5.4.99.16). Catalysed by maltose alpha-D-glucosyltransferase / alpha-amylase: AX769_12605.
Maltose => alpha-Maltose 1-phosphate. ATP + Maltose <=> ADP + alpha-Maltose 1-phosphate (R09945, EC 2.7.1.175). Catalysed by maltokinase: AX769_10535.
Dextrin => D-Glucose. Dextrin + H2O <=> D-Glucose + Dextrin (R01791, EC 3.2.1.10). Catalysed by oligo-1,6-glucosidase: AX769_15935.
Maltodextrin => Maltose. Maltodextrin + H2O <=> Maltose (R11262, EC 3.2.1.1). Catalysed by maltose alpha-D-glucosyltransferase / alpha-amylase: AX769_12605.
Sucrose => D-Glucose + D-Fructose. Sucrose + H2O <=> D-Fructose + D-Glucose (R00801, EC 3.2.1.10, 3.2.1.20). Catalysed by oligo-1,6-glucosidase: AX769_15935; alpha-glucosidase: AX769_04975, AX769_17825, AX769_19125.
D-Fructose => D-Fructose 6-phosphate. ATP + D-Fructose <=> ADP + D-Fructose 6-phosphate (R00760, EC 2.7.1.4). Catalysed by fructokinase: AX769_00160.
Isomaltose => D-Glucose. Isomaltose + H2O <=> alpha-D-Glucose + D-Glucose (R01718, EC 3.2.1.10). Catalysed by oligo-1,6-glucosidase: AX769_15935.
beta-D-Glucoside => D-Glucose. beta-D-Glucoside + H2O <=> D-Glucose + ROH (R03527, EC 3.2.1.21). Catalysed by beta-glucosidase: AX769_03985; beta-glucosidase: AX769_15905, AX769_17040.
